Menaquinone biosynthesis in Xanthomonas campestris pv. campestris str. B100

Class: Quinol/quinone metabolism. Proteins placed by automatic annotation (unreviewed entries).

Sub-pathway: menaquinol from 1,4-dihydroxy-2-naphthoate
Step 2 of 2: demethylmenaquinone methyltransferase (EC 2.1.1.163); 2-methoxy-6-polyprenyl-1,4-benzoquinol methylase (EC 2.1.1.201). Genes: ubiE1 (XCCB100_0709, B0RNL3)
  a 2-demethylmenaquinol + S-adenosyl-L-methionine = a menaquinol + S-adenosyl-L-homocysteine + H(+) [RHEA:42640]
  a 2-methoxy-6-(all-trans-polyprenyl)benzene-1,4-diol + S-adenosyl-L-methionine = a 5-methoxy-2-methyl-3-(all-trans-polyprenyl)benzene-1,4-diol + S-adenosyl-L-homocysteine + H(+) [RHEA:28286]
